Organism: Gouania willdenowi. Proteins placed by automatic annotation (unreviewed entries).

Sub-pathway: FAD from FMN
Step 1 of 1: FAD synthase (EC 2.7.7.2). Genes: flad1 (A0A8C5GC58)
  FMN + ATP + H(+) = FAD + diphosphate [RHEA:17237]

Pathway: FAD biosynthesis (cofactor biosynthesis) in Gouania willdenowi.
